Actinobacillus pleuropneumoniae 14-008
======================================

Carbohydrate-active enzymes of this genome, by CAZy family (locus or protein name [GenBank protein]).
Taxonomy ID: 715
Lineage: cellular organisms; Bacteria; Pseudomonadati; Pseudomonadota; Gammaproteobacteria; Pasteurellales; Pasteurellaceae; Actinobacillus
Glycoside Hydrolases (GH) in 13 proteins; GlycosylTransferases (GT) in 40 proteins; Carbohydrate Esterases (CE) in 3 proteins; Carbohydrate-Binding Modules (CBM) in 7 proteins

GH2
  ACQP42_04945 [XVO07641.1]
GH3
  ACQP42_05515 (NagZ) [XVO05802.1]
GH20
  ACQP42_05415 [XVO05784.1]
GH23
  ACQP42_03325 [XVO07344.1]
  ACQP42_08930 (MltC) [XVO06410.1]
  ACQP42_06845 (MltF) [XVO06045.1]
GH32
  ACQP42_10530 [XVO06702.1]
GH77
  ACQP42_06140 (MalQ) [XVO05919.1]
GH102
  ACQP42_04025 (MltA) [XVO07473.1]
GH103
  ACQP42_03125 [XVO07305.1]
GT2
  ACQP42_07425 [XVO06148.1]
  ACQP42_09975 (PgaC) [XVO06598.1]
  ACQP42_05085 [XVO05721.1]
  ACQP42_09345 [XVO06486.1]
  ACQP42_00265 [XVO06765.1]
  ACQP42_07435 [XVO06150.1]
  ACQP42_07415 [XVO06146.1]
  ACQP42_02200 [XVO07132.1]
  ACQP42_05090 [XVO05722.1]
  ACQP42_08080 (fragment) [XVO06252.1]
  ACQP42_10620 (fragment) [XVO07689.1]
GT4
  ACQP42_08355 [XVO06303.1]
GT5
  ACQP42_01845 (GlgA) [XVO07063.1]
GT9
  ACQP42_07120 (WaaF) [XVO06091.1]
  ACQP42_02210 [XVO07134.1]
  ACQP42_07115 (RfaC) [XVO06090.1]
  ACQP42_04870 [XVO07627.1]
  ACQP42_00975 [XVO06900.1]
GT19
  ACQP42_00035 (LpxB) [XVO06720.1]
GT25
  ACQP42_05100 [XVO05724.1]
  ACQP42_04875 [XVO07628.1]
GT26
  ACQP42_07895 (WecG) [XVO06223.1]
GT28
  ACQP42_00090 (MurG) [XVO06731.1]
GT30
  ACQP42_05615 (WaaA) [XVO05821.1]
GT32
  ACQP42_09675 [XVO06544.1]
GT35
  ACQP42_06100 (GlgP) [XVO05911.1]
  ACQP42_01850 [XVO07064.1]
GT41
  ACQP42_08360 [XVO06304.1]
GT51
  ACQP42_02490 (MtgA) [XVO07647.1]
  ACQP42_01020 [XVO06909.1]
  ACQP42_09425 (MrcB) [XVO06500.1]
GT56
  ACQP42_07905 [XVO06225.1]
GT107+GT107
  ACQP42_08670 [XVO06362.1]
GT111
  ACQP42_07440 [XVO06151.1]
GT119
  ACQP42_08175 (RodA) [XVO06270.1]
  ACQP42_00085 (FtsW) [XVO06730.1]
GT120
  ACQP42_07900 (WzyE) [XVO06224.1]
GT121
  ACQP42_05610 [XVO05820.1]
GT129
  ACQP42_05095 [XVO05723.1]
GTnc
  ACQP42_04880 [XVO07629.1]
CE4+GH153
  ACQP42_09970 (PgaB) [XVO06597.1]
CE9
  ACQP42_09090 (NagA) [XVO06435.1]
CE11
  ACQP42_00120 (LpxC) [XVO06737.1]
CBM13
  ACQP42_10095 [XVO06620.1]
CBM48+GH13
  ACQP42_01835 (GlgX) [XVO07061.1]
  ACQP42_01830 (GlgB) [XVO07060.1]
CBM50
  ACQP42_10015 [XVO06606.1]
  ACQP42_07630 (LysM) [XVO06185.1]
  ACQP42_05635 [XVO05825.1]
  ACQP42_10005 [XVO06604.1]